A KEGG organism pathway
Organism: Pieris brassicae (large cabbage white) (Eukaryotes > Animals > Insects > Lepidoptera)
The steps and any description are KEGG's general ones. This genome's genes are matched to them by orthology.

[Reaction sequence 1]
1) L-Methionine => S-Adenosyl-L-methionine. Orthophosphate + Diphosphate + S-Adenosyl-L-methionine <=> ATP + L-Methionine + H2O (R00177, EC 2.5.1.6). Catalysed by S-adenosylmethionine synthetase: Sam-S (123716311).
2) S-Adenosyl-L-methionine => S-Adenosyl-L-homocysteine. S-Adenosyl-L-methionine + DNA cytosine <=> S-Adenosyl-L-homocysteine + 5-Methylcytosine in DNA (R04858, EC 2.1.1.37). Catalysed by DNA (cytosine-5)-methyltransferase 1: Dnmt1 (123709655), 123718998.
3) S-Adenosyl-L-homocysteine => L-Homocysteine. S-Adenosyl-L-homocysteine + H2O <=> Adenosine + L-Homocysteine (R00192, EC 3.13.2.1). Catalysed by adenosylhomocysteinase: Ahcy (123712009), AhcyL1 (123718527).
4) L-Serine + L-Homocysteine => L-Cystathionine. L-Serine + L-Homocysteine <=> L-Cystathionine + H2O (R01290, EC 4.2.1.22). Catalysed by cystathionine beta-synthase: 123716618, 123716619.

[Reaction sequence 2 (genes listed for only part of it)]
1) L-Methionine => S-Adenosyl-L-methionine. Reaction R00177 (Sam-S), as in step 1 of reaction sequence 1.
2) S-Adenosyl-L-methionine => S-Adenosylmethioninamine. S-Adenosyl-L-methionine + H+ <=> S-Adenosylmethioninamine + CO2 (R00178, EC 4.1.1.50). Catalysed by S-adenosylmethionine decarboxylase: SamDC (123713393).
3) S-Adenosylmethioninamine => 5'-Methylthioadenosine. S-Adenosylmethioninamine + Putrescine <=> 5'-Methylthioadenosine + Spermidine (R01920, EC 2.5.1.16). Catalysed by spermidine synthase: SpdS (123720318).
4) 5'-Methylthioadenosine => 5-Methylthio-D-ribose. Reaction R01401. No gene is listed for this step.
5) 5-Methylthio-D-ribose => S-Methyl-5-thio-D-ribose 1-phosphate. Reaction R04143. No gene is listed for this step.
Alternative to steps 4-5: 5'-Methylthioadenosine => S-Methyl-5-thio-D-ribose 1-phosphate. 5'-Methylthioadenosine + Orthophosphate <=> Adenine + S-Methyl-5-thio-D-ribose 1-phosphate (R01402, EC 2.4.2.28). Catalysed by 5'-methylthioadenosine phosphorylase: Mtap (123710691).
6) S-Methyl-5-thio-D-ribose 1-phosphate <=> S-Methyl-5-thio-D-ribulose 1-phosphate (R04420, EC 5.3.1.23). Catalysed by methylthioribose-1-phosphate isomerase: 123712631.
7) S-Methyl-5-thio-D-ribulose 1-phosphate => 2,3-Diketo-5-methylthiopentyl-1-phosphate. S-Methyl-5-thio-D-ribulose 1-phosphate <=> 2,3-Diketo-5-methylthiopentyl-1-phosphate + H2O (R07392, EC 4.2.1.109). Catalysed by methylthioribulose-1-phosphate dehydratase: 123713445.
8) 2,3-Diketo-5-methylthiopentyl-1-phosphate => 2-Hydroxy-3-keto-5-methylthiopentenyl-1-phosphate. Reaction R07393. No gene is listed for this step.
9) 2-Hydroxy-3-keto-5-methylthiopentenyl-1-phosphate => 1,2-Dihydroxy-5-(methylthio)pent-1-en-3-one. Reaction R07394. No gene is listed for this step.
10) 1,2-Dihydroxy-5-(methylthio)pent-1-en-3-one => 4-Methylthio-2-oxobutanoic acid. 1,2-Dihydroxy-5-(methylthio)pent-1-en-3-one + Oxygen <=> 4-Methylthio-2-oxobutanoic acid + Formate (R07364, EC 1.13.11.54). Catalysed by 1,2-dihydroxy-3-keto-5-methylthiopentene dioxygenase: Adi1 (123714380).
11) 4-Methylthio-2-oxobutanoic acid => L-Methionine. 4-Methylthio-2-oxobutanoic acid + L-Glutamate <=> L-Methionine + 2-Oxoglutarate (R07396, EC 2.6.1.5). Catalysed by tyrosine aminotransferase: Tat (123711672).

[Further reactions]
L-Cystathionine => L-Homocysteine. L-Cystathionine + H2O <=> L-Homocysteine + Ammonia + Pyruvate (R01286, EC 4.4.1.13). Catalysed by kynurenine---oxoglutarate transaminase / cysteine-S-conjugate beta-lyase / glutamine---phenylpyruvate transaminase: Kyat (123717009).
L-Cystathionine <=> L-Cysteine. L-Cystathionine + H2O <=> L-Cysteine + Ammonia + 2-Oxobutanoate (R01001, EC 4.4.1.1). Catalysed by cystathionine gamma-lyase: Cth (123716304).
O-Acetyl-L-serine + Hydrogen sulfide => L-Cysteine. O-Acetyl-L-serine + Hydrogen sulfide <=> L-Cysteine + Acetate (R00897, EC 2.5.1.47). Catalysed by cysteine synthase: 123710302, 123710401, 123710435.
S-Adenosyl-L-methionine => S-Adenosyl-L-homocysteine. S-Adenosyl-L-methionine + Glycine <=> S-Adenosyl-L-homocysteine + Sarcosine (R00367, EC 2.1.1.20). Catalysed by glycine N-methyltransferase: 123711496.
S-Adenosylmethioninamine => 5'-Methylthioadenosine. S-Adenosylmethioninamine + Spermidine <=> 5'-Methylthioadenosine + Spermine (R02869, EC 2.5.1.22). Catalysed by spermine synthase: Sms (123713933).
1,2-Dihydroxy-5-(methylthio)pent-1-en-3-one => 3-(Methylthio)propanoate. 1,2-Dihydroxy-5-(methylthio)pent-1-en-3-one + Oxygen <=> 3-(Methylthio)propanoate + Formate + CO (R07363, EC 1.13.11.53). Catalysed by 1,2-dihydroxy-3-keto-5-methylthiopentene dioxygenase: Adi1.
L-Homocysteine => L-Methionine. S-Methyl-L-methionine + L-Homocysteine <=> 2 L-Methionine (R11063, EC 2.1.1.10). Catalysed by homocysteine S-methyltransferase: 123712151.
2-Oxobutanoate <=> (S)-2-Aminobutanoate. (S)-2-Aminobutanoate + 2-Oxoglutarate <=> 2-Oxobutanoate + L-Glutamate (R10991, EC 2.6.1.42). Catalysed by branched-chain amino acid aminotransferase: Bcat (123714873).
(S)-2-Aminobutanoate => gamma-L-Glutamyl-L-2-aminobutyrate. ATP + L-Glutamate + (S)-2-Aminobutanoate <=> ADP + Orthophosphate + gamma-L-Glutamyl-L-2-aminobutyrate (R10993, EC 6.3.2.2). Catalysed by glutamate---cysteine ligase catalytic subunit: Gclc (123717637); glutamate---cysteine ligase regulatory subunit: Gclm (123714344).
gamma-L-Glutamyl-L-2-aminobutyrate => Ophthalmate. ATP + gamma-L-Glutamyl-L-2-aminobutyrate + Glycine <=> ADP + Orthophosphate + Ophthalmate (R10994, EC 6.3.2.3). Catalysed by glutathione synthase: 123706748.
2-Oxobutanoate <=> (S)-2-Aminobutanoate. L-Alanine + 2-Oxobutanoate <=> Pyruvate + (S)-2-Aminobutanoate (R10992, EC 2.6.1.44). Catalysed by alanine-glyoxylate transaminase / (R)-3-amino-2-methylpropionate-pyruvate transaminase: 123715367.
L-Cysteine <=> Pyruvate. L-Cysteine + H2O <=> Hydrogen sulfide + Pyruvate + Ammonia (R00782, EC 4.4.1.1, 4.4.1.13). Catalysed by kynurenine---oxoglutarate transaminase / cysteine-S-conjugate beta-lyase / glutamine---phenylpyruvate transaminase: Kyat; cystathionine gamma-lyase: Cth.
L-Cysteine => 3-Sulfino-L-alanine. L-Cysteine + Oxygen <=> 3-Sulfino-L-alanine (R00893, EC 1.13.11.20). Catalysed by cysteine dioxygenase: 123718802.
3-Sulfino-L-alanine => 3-Sulfinylpyruvate. 3-Sulfino-L-alanine + 2-Oxoglutarate <=> 3-Sulfinylpyruvate + L-Glutamate (R02619, EC 2.6.1.1). Catalysed by aspartate aminotransferase, cytoplasmic: Got1 (123708454); aspartate aminotransferase, mitochondrial: Got2 (123707281).
Mercaptopyruvate => 3-Mercaptolactate. 3-Mercaptolactate + NAD+ <=> Mercaptopyruvate + NADH + H+ (R03104, EC 1.1.1.27). Catalysed by L-lactate dehydrogenase: Ldh (123718829).
L-Cysteine <=> Mercaptopyruvate. L-Cysteine + 2-Oxoglutarate <=> Mercaptopyruvate + Glutamate (R00896, EC 2.6.1.1). Catalysed by aspartate aminotransferase, cytoplasmic: Got1; aspartate aminotransferase, mitochondrial: Got2.
L-Cysteate <=> 3-Sulfopyruvate. L-Cysteate + 2-Oxoglutarate <=> 3-Sulfopyruvate + L-Glutamate (R02433, EC 2.6.1.1). Catalysed by aspartate aminotransferase, cytoplasmic: Got1; aspartate aminotransferase, mitochondrial: Got2.
L-Cystine => Thiocysteine. L-Cystine + H2O <=> Pyruvate + Ammonia + Thiocysteine (R02408, EC 4.4.1.1, 4.4.1.13). Catalysed by kynurenine---oxoglutarate transaminase / cysteine-S-conjugate beta-lyase / glutamine---phenylpyruvate transaminase: Kyat; cystathionine gamma-lyase: Cth.
O-Phospho-L-serine <=> 3-Phosphonooxypyruvate. O-Phospho-L-serine + 2-Oxoglutarate <=> 3-Phosphonooxypyruvate + L-Glutamate (R04173, EC 2.6.1.52). Catalysed by phosphoserine aminotransferase: Psat1 (123710572).
3-Phosphonooxypyruvate <=> 3-Phospho-D-glycerate. 3-Phospho-D-glycerate + NAD+ <=> 3-Phosphonooxypyruvate + NADH + H+ (R01513, EC 1.1.1.95). Catalysed by D-3-phosphoglycerate dehydrogenase / 2-oxoglutarate reductase: 123718899.
O-Phospho-L-serine => L-Cysteine. O-Phospho-L-serine + Hydrogen sulfide <=> L-Cysteine + Orthophosphate (R07274, EC 2.5.1.47). Catalysed by cysteine synthase: 123710302, 123710401, 123710435.
(2R)-3-Sulfolactate <=> 3-Sulfopyruvate. (2R)-3-Sulfolactate + NAD+ <=> 3-Sulfopyruvate + NADH + H+ (R07136, EC 1.1.1.37). Catalysed by malate dehydrogenase: Mdh1 (123717373); malate dehydrogenase: 123708042, 123710122, Mdh2 (123712823).

[Compounds on the reference map, across all species]
S-Adenosyl-L-methionine; S-Adenosyl-L-homocysteine; Pyruvate; L-Alanine; L-Aspartate; Glutathione; Sulfate; L-Serine; L-Methionine; Sulfite; L-Cysteine; 2-Oxobutanoate; L-Homocysteine; 5'-Methylthioadenosine; 3-Phospho-D-glycerate; L-Homoserine; Hydrogen sulfide; Methanethiol; L-Aspartate 4-semialdehyde; L-Cystine; L-Cysteate; 3-Sulfino-L-alanine; D-Cysteine; Mercaptopyruvate; O-Acetyl-L-serine; O-Phospho-L-serine; O-Acetyl-L-homoserine; O-Phospho-L-homoserine; O-Succinyl-L-homoserine; S-Adenosylmethioninamine; 4-Methylthio-2-oxobutanoic acid; 1-Aminocyclopropane-1-carboxylate; L-Homocystine; Thiocysteine; Dehydroalanine; L-Cystathionine; (S)-2-Aminobutanoate; L-Methionine S-oxide; 4-Phospho-L-aspartate; 5-Methylthio-D-ribose; N-Formylmethionine; 3-Phosphonooxypyruvate; S-Inosyl-L-homocysteine; S-Ribosyl-L-homocysteine; S-Methyl-5-thio-D-ribose 1-phosphate; S-Methyl-5-thio-D-ribulose 1-phosphate; Nicotianamine; Aminoacyl-L-methionine; S-Glutathionyl-L-cysteine; 3-Sulfinylpyruvate; 3-Sulfopyruvate; 3-Mercaptolactate; S-Sulfo-L-cysteine; Ethylene; 3-(Methylthio)propanoate; Sulfur dioxide; 1-Deoxy-D-xylulose 5-phosphate; HSO3-; (S)-3-Sulfolactate; (2R)-3-Sulfolactate; 1,2-Dihydroxy-5-(methylthio)pent-1-en-3-one; 2,3-Diketo-5-methylthiopentyl-1-phosphate; 2-Hydroxy-3-keto-5-methylthiopentenyl-1-phosphate; N-Acyl-L-homoserine lactone; 5'-S-Methyl-5'-thioinosine; gamma-L-Glutamyl-L-2-aminobutyrate; Ophthalmate; S-Methyl-1-thio-D-xylulose 5-phosphate

The pathway described above: Cysteine and methionine metabolism - Pieris brassicae (large cabbage white)
KEGG pathway pbx00270
Class: Metabolism > Amino acid metabolism

Cysteine and methionine are sulfur-containing amino acids. Cysteine is synthesized from serine through different pathways in different organism groups. In bacteria and plants, cysteine is converted from serine (via acetylserine) by transfer of hydrogen sulfide. In animals, methionine-derived homocysteine is used as sulfur source and its condensation product with serine (cystathionine) is converted to cysteine. Cysteine is metabolized to pyruvate in multiple routes. Methionine is an essential amino acid, which animals cannot synthesize. In bacteria and plants, methionine is synthesized from aspartate. S-Adenosylmethionine (SAM), synthesized from methionine and ATP, is a methyl group donor in many important transfer reactions including DNA methylation for regulation of gene expression. SAM may also be used to regenerate methionine in the methionine salvage pathway.

[Modules complete in this genome]
Methionine degradation (M00035)
Cysteine biosynthesis, homocysteine + serine => cysteine (M00338)

[Related pathways]
Glycolysis / Gluconeogenesis; Alanine, aspartate and glutamate metabolism; Glycine, serine and threonine metabolism; Valine, leucine and isoleucine biosynthesis; Taurine and hypotaurine metabolism; Glutathione metabolism; Pyruvate metabolism; Propanoate metabolism; Pantothenate and CoA biosynthesis; Terpenoid backbone biosynthesis; Sulfur metabolism
